Pathway: Xylene degradation - Halomonas cupida
KEGG pathway hck00622
Organism: Halomonas cupida (Prokaryotes > Bacteria > other Gammaproteobacteria > Halomonas)
Genes are placed on KEGG's reference pathway by orthology. The organism may not use every step.
Class: Metabolism > Xenobiotics biodegradation and metabolism

## Xylene degradation, xylene => methylbenzoate (module M00537, complete in this genome)
(1) p-Xylene => 4-Methylbenzyl alcohol. p-Xylene + Oxygen + 2 Reduced ferredoxin + 2 H+ <=> 4-Methylbenzyl alcohol + 2 Oxidized ferredoxin + H2O (R05288, EC 1.14.15.26). Catalysed by toluene methyl-monooxygenase: MRB56_16160; toluene methyl-monooxygenase electron transfer component: MRB56_16155.
(2) 4-Methylbenzyl alcohol => p-Tolualdehyde. 4-Methylbenzyl alcohol + NAD+ <=> p-Tolualdehyde + NADH + H+ (R05282, EC 1.1.1.90). Catalysed by aryl-alcohol dehydrogenase: MRB56_16200.
(3) p-Tolualdehyde => Toluate. p-Tolualdehyde + NADP+ + H2O <=> Toluate + NADPH + H+ (R05289, EC 1.2.1.28). Catalysed by benzaldehyde dehydrogenase (NAD): MRB56_05630, MRB56_16205, MRB56_16350.
(4) New starting compound: o-Xylene => 2-Methylbenzyl alcohol. o-Xylene + Oxygen + 2 Reduced ferredoxin + 2 H+ <=> 2-Methylbenzyl alcohol + 2 Oxidized ferredoxin + H2O (R05442, EC 1.14.15.26). Catalysed by toluene methyl-monooxygenase: MRB56_16160; toluene methyl-monooxygenase electron transfer component: MRB56_16155.
(5) 2-Methylbenzyl alcohol => 2-Methylbenzaldehyde. 2-Methylbenzyl alcohol + NAD+ <=> 2-Methylbenzaldehyde + NADH + H+ (R05348, EC 1.1.1.90). Catalysed by aryl-alcohol dehydrogenase: MRB56_16200.
(6) 2-Methylbenzaldehyde => o-Toluate. 2-Methylbenzaldehyde + NADP+ + H2O <=> o-Toluate + NADPH + H+ (R05663, EC 1.2.1.28). Catalysed by benzaldehyde dehydrogenase (NAD): MRB56_05630, MRB56_16205, MRB56_16350.
(7) New starting compound: m-Xylene => 3-Methylbenzyl alcohol. m-Xylene + Oxygen + 2 Reduced ferredoxin + 2 H+ <=> 3-Methylbenzyl alcohol + 2 Oxidized ferredoxin + H2O (R05443, EC 1.14.15.26). Catalysed by toluene methyl-monooxygenase: MRB56_16160; toluene methyl-monooxygenase electron transfer component: MRB56_16155.
(8) 3-Methylbenzyl alcohol => 3-Methylbenzaldehyde. 3-Methylbenzyl alcohol + NAD+ <=> 3-Methylbenzaldehyde + NADH + H+ (R05347, EC 1.1.1.90). Catalysed by aryl-alcohol dehydrogenase: MRB56_16200.
(9) 3-Methylbenzaldehyde => m-Methylbenzoate. 3-Methylbenzaldehyde + NADP+ + H2O <=> m-Methylbenzoate + NADPH + H+ (R05664, EC 1.2.1.28). Catalysed by benzaldehyde dehydrogenase (NAD): MRB56_05630, MRB56_16205, MRB56_16350.

## Benzoate degradation, benzoate => catechol / methylbenzoate => methylcatechol (module M00551, complete in this genome)
(1) Benzoate => (1R,6S)-1,6-Dihydroxycyclohexa-2,4-diene-1-carboxylate. Benzoate + NADH + H+ + Oxygen <=> (1R,6S)-1,6-Dihydroxycyclohexa-2,4-diene-1-carboxylate + NAD+ (R05621, EC 1.14.12.10). Catalysed by benzoate/toluate 1,2-dioxygenase subunit alpha: MRB56_16260, MRB56_20885; benzoate/toluate 1,2-dioxygenase subunit beta: benB (MRB56_16255), benB (MRB56_20880); benzoate/toluate 1,2-dioxygenase reductase component: MRB56_16250, MRB56_20875.
(2) (1R,6S)-1,6-Dihydroxycyclohexa-2,4-diene-1-carboxylate => Catechol. (1R,6S)-1,6-Dihydroxycyclohexa-2,4-diene-1-carboxylate + NAD+ <=> Catechol + NADH + CO2 + H+ (R00813, EC 1.3.1.25). Catalysed by dihydroxycyclohexadiene carboxylate dehydrogenase: MRB56_16245, MRB56_20870.
(3) New starting compound: Toluate => cis-1,2-Dihydroxy-4-methylcyclohexa-3,5-diene-1-carboxylate. Toluate + Oxygen + NADH + H+ <=> cis-1,2-Dihydroxy-4-methylcyclohexa-3,5-diene-1-carboxylate + NAD+ (R05290, EC 1.14.12.-). Catalysed by benzoate/toluate 1,2-dioxygenase subunit alpha: MRB56_16260, MRB56_20885; benzoate/toluate 1,2-dioxygenase subunit beta: benB; benzoate/toluate 1,2-dioxygenase reductase component: MRB56_16250, MRB56_20875.
(4) cis-1,2-Dihydroxy-4-methylcyclohexa-3,5-diene-1-carboxylate => 4-Methylcatechol. cis-1,2-Dihydroxy-4-methylcyclohexa-3,5-diene-1-carboxylate + NAD+ <=> 4-Methylcatechol + CO2 + NADH + H+ (R05292, EC 1.3.1.67). Catalysed by dihydroxycyclohexadiene carboxylate dehydrogenase: MRB56_16245, MRB56_20870.
(5) New starting compound: o-Toluate => 1,2-Dihydroxy-6-methylcyclohexa-3,5-dienecarboxylate. o-Toluate + Oxygen + NADH + H+ <=> 1,2-Dihydroxy-6-methylcyclohexa-3,5-dienecarboxylate + NAD+ (R05428, EC 1.14.12.-). Catalysed by benzoate/toluate 1,2-dioxygenase subunit alpha: MRB56_16260, MRB56_20885; benzoate/toluate 1,2-dioxygenase subunit beta: benB; benzoate/toluate 1,2-dioxygenase reductase component: MRB56_16250, MRB56_20875.
(6) 1,2-Dihydroxy-6-methylcyclohexa-3,5-dienecarboxylate => 2,3-Dihydroxytoluene. 1,2-Dihydroxy-6-methylcyclohexa-3,5-dienecarboxylate + NAD+ <=> 2,3-Dihydroxytoluene + NADH + CO2 + H+ (R05314, EC 1.3.1.68). Catalysed by dihydroxycyclohexadiene carboxylate dehydrogenase: MRB56_16245, MRB56_20870.
(7) New starting compound: m-Methylbenzoate => 1,6-Dihydroxy-5-methylcyclohexa-2,4-dienecarboxylate. m-Methylbenzoate + NADH + Oxygen + H+ <=> 1,6-Dihydroxy-5-methylcyclohexa-2,4-dienecarboxylate + NAD+ (R05665, EC 1.14.12.-). Catalysed by benzoate/toluate 1,2-dioxygenase subunit alpha: MRB56_16260, MRB56_20885; benzoate/toluate 1,2-dioxygenase subunit beta: benB; benzoate/toluate 1,2-dioxygenase reductase component: MRB56_16250, MRB56_20875.
(8) 1,6-Dihydroxy-5-methylcyclohexa-2,4-dienecarboxylate => 2,3-Dihydroxytoluene. 1,6-Dihydroxy-5-methylcyclohexa-2,4-dienecarboxylate + NAD+ <=> 2,3-Dihydroxytoluene + CO2 + NADH + H+ (R05309, EC 1.3.1.-). Catalysed by dihydroxycyclohexadiene carboxylate dehydrogenase: MRB56_16245, MRB56_20870.

## Further reactions
- Toluate => cis-1,2-Dihydroxy-4-methylcyclohexa-3,5-diene-1-carboxylate. Toluate + Oxygen + NADPH + H+ <=> cis-1,2-Dihydroxy-4-methylcyclohexa-3,5-diene-1-carboxylate + NADP+ (R05291, EC 1.14.12.-). Catalysed by benzoate/toluate 1,2-dioxygenase subunit alpha: MRB56_16260, MRB56_20885; benzoate/toluate 1,2-dioxygenase subunit beta: benB; benzoate/toluate 1,2-dioxygenase reductase component: MRB56_16250, MRB56_20875.
- cis-1,2-Dihydroxy-4-methylcyclohexa-3,5-diene-1-carboxylate => 4-Methylcatechol. cis-1,2-Dihydroxy-4-methylcyclohexa-3,5-diene-1-carboxylate + NADP+ <=> 4-Methylcatechol + CO2 + NADPH + H+ (R05293, EC 1.3.1.67). Catalysed by dihydroxycyclohexadiene carboxylate dehydrogenase: MRB56_16245, MRB56_20870.

## Modules complete in this genome
- Benzoate degradation, benzoate => catechol / methylbenzoate => methylcatechol (M00551)
- Xylene degradation, xylene => methylbenzoate (M00537)
